Glycosaminoglycan biosynthesis - chondroitin sulfate / dermatan sulfate - Oncorhynchus kisutch (coho salmon)
KEGG pathway oki00532
Organism: Oncorhynchus kisutch (coho salmon) (Eukaryotes > Animals > Fishes > other Teleostei)
Projected from a reference pathway through KEGG orthologs, so not all of it need apply to this organism.
Class: Metabolism > Glycan biosynthesis and metabolism

Glycosaminoglycan biosynthesis, chondroitin sulfate backbone (module M00058, complete in this genome):
(1) (Gal)2 (GlcA)1 (Xyl)1 (Ser)1 => (Gal)2 (GalNAc)1 (GlcA)1 (Xyl)1 (Ser)1. UDP-N-acetyl-D-galactosamine + G00157 <=> UDP + G00158 (R05929, EC 2.4.1.174). Catalysed by chondroitin sulfate N-acetylgalactosaminyltransferase 1/2: 109892046.
(2) (Gal)2 (GalNAc)1 (GlcA)1 (Xyl)1 (Ser)1 => (Gal)2 (GalNAc)1 (GlcA)2 (Xyl)1 (Ser)1. UDP-D-glucuronate + G00158 <=> UDP + G00159 (R05931, EC 2.4.1.226). Catalysed by chondroitin polymerizing factor: 109865853.
(3) (Gal)2 (GalNAc)1 (GlcA)2 (Xyl)1 (Ser)1 => (Gal)2 (GalNAc)2 (GlcA)2 (Xyl)1 (Ser)1. UDP-N-acetyl-D-galactosamine + G00159 <=> UDP + G00160 (R05932, EC 2.4.1.175). Catalysed by chondroitin polymerizing factor: 109865853.

Glycosaminoglycan biosynthesis, linkage tetrasaccharide (module M00057, partly present):
(1) [Protein]-L-serine => (Xyl)1 (Ser)1. UDP-D-xylose + [Protein]-L-serine <=> UDP + G00154 (R05925, EC 2.4.2.26). Catalysed by protein xylosyltransferase: 109890174.
(2) (Xyl)1 (Ser)1 => (Gal)1 (Xyl)1 (Ser)1. UDP-D-galactose + G00154 <=> UDP + G00155 (R05926, EC 2.4.1.133). Catalysed by xylosylprotein 4-beta-galactosyltransferase: 109878350, 109880542.
(3) (Gal)1 (Xyl)1 (Ser)1 => (Gal)2 (Xyl)1 (Ser)1. Reaction R05927. No gene is listed for this step.
(4) (Gal)2 (Xyl)1 (Ser)1 => (Gal)2 (GlcA)1 (Xyl)1 (Ser)1. UDP-D-glucuronate + G00156 <=> UDP + G00157 (R05928, EC 2.4.1.135). Catalysed by galactosylgalactosylxylosylprotein 3-beta-glucuronosyltransferase 3: b3gat3 (109906305).

Further reactions:
* Chondroitin <=> Dermatan (R04104, EC 5.1.3.19). Catalysed by chondroitin-glucuronate 5-epimerase: dse (109866494).

Other genes on the map:
* 109864567: carbohydrate sulfotransferase 11-like [K01017; EC 2.8.2.5]
* 109869402: carbohydrate sulfotransferase 11-like [K01017; EC 2.8.2.5]
* 109890296: carbohydrate sulfotransferase 11-like [K01017; EC 2.8.2.5]
* 109898265: carbohydrate sulfotransferase 11 [K01017; EC 2.8.2.5]
* 116354442: carbohydrate sulfotransferase 11-like [K01017; EC 2.8.2.5]
* 109883476: carbohydrate sulfotransferase 3 [K01020; EC 2.8.2.17]
* 116359705: carbohydrate sulfotransferase 3-like [K01020; EC 2.8.2.17]
* 109866214: uronyl 2-sulfotransferase-like [K03193; EC 2.8.2.-]
* 109885027: carbohydrate sulfotransferase 12-like [K04742; EC 2.8.2.5]
* 116363072: carbohydrate sulfotransferase 12-like isoform X1 [K04742; EC 2.8.2.5]
* 116369612: carbohydrate sulfotransferase 12-like [K04742; EC 2.8.2.5]
* chst7 (109881708): chondroitin 6-sulfotransferase 7 [K04743; EC 2.8.2.17]
* chst14 (109898034): dermatan 4-sulfotransferase 1 [K08105; EC 2.8.2.35]

Modules complete in this genome:
* Glycosaminoglycan biosynthesis, chondroitin sulfate backbone (M00058)
